A KEGG organism pathway
Organism: Croceibacterium atlanticum (Prokaryotes > Bacteria > Alphaproteobacteria > Croceibacterium)
Derived from the reference map by orthology, which does not show that the pathway is active here.

## Reactions
- L-Formylkynurenine => L-Kynurenine. L-Formylkynurenine + H2O <=> Formate + L-Kynurenine (R01959, EC 3.5.1.9). Catalysed by arylformamidase: pcd (WYH_02899).
- 2-Amino-3-carboxymuconate semialdehyde => 2-Aminomuconate semialdehyde. 2-Amino-3-carboxymuconate semialdehyde <=> 2-Aminomuconate semialdehyde + CO2 (R04323, EC 4.1.1.45). Catalysed by aminocarboxymuconate-semialdehyde decarboxylase: WYH_01853.
- 3-Hydroxyanthranilate => Cinnavalininate. 2 3-Hydroxyanthranilate + 4 Oxygen <=> Cinnavalininate + 2 Superoxide + 2 Hydrogen peroxide + 2 H+ (R02670, EC 1.11.1.21, 1.11.1.6). Catalysed by catalase: katE (WYH_01682); catalase-peroxidase: katG_1 (WYH_01721), katG_2 (WYH_03286).
- Indole-3-acetaldehyde => Indole-3-acetate. Indole-3-acetaldehyde + NAD+ + H2O <=> Indole-3-acetate + NADH + H+ (R02678, EC 1.2.1.3). Catalysed by aldehyde dehydrogenase (NAD+): betB_2 (WYH_03336), alkH (WYH_02117), geoB (WYH_02889).
- (Indol-3-yl)acetamide => Indole-3-acetate. (Indol-3-yl)acetamide + H2O <=> Indole-3-acetate + Ammonia (R03096, EC 3.5.1.4). Catalysed by amidase: gatA_2 (WYH_01451).
- Formylanthranilate => Anthranilate. Formylanthranilate + H2O <=> Formate + Anthranilate (R00988, EC 3.5.1.9). Catalysed by arylformamidase: pcd.
- 2-Oxoadipate => Glutaryl-CoA. 2-Oxoadipate + CoA + NAD+ <=> Glutaryl-CoA + CO2 + NADH + H+ (R01933, EC 1.2.1.-). Catalysed by dihydrolipoyl dehydrogenase: lpd_2 (WYH_01458), lpd_1 (WYH_00536), lpd3 (WYH_00112); 2-oxoglutarate dehydrogenase E2 component (dihydrolipoamide succinyltransferase): sucB (WYH_00113).
- Glutaryl-CoA => Crotonoyl-CoA. Glutaryl-CoA + Electron-transferring flavoprotein <=> Crotonoyl-CoA + Reduced electron-transferring flavoprotein + CO2 (R02488, EC 1.3.8.6). Catalysed by glutaryl-CoA dehydrogenase: mmgC_2 (WYH_03226).
- Crotonoyl-CoA => (S)-3-Hydroxybutanoyl-CoA. (S)-3-Hydroxybutanoyl-CoA <=> Crotonoyl-CoA + H2O (R03026, EC 4.2.1.17). Catalysed by enoyl-CoA hydratase: echA8 (WYH_01742).
- Acetoacetyl-CoA => Acetyl-CoA. 2 Acetyl-CoA <=> CoA + Acetoacetyl-CoA (R00238, EC 2.3.1.9). Catalysed by acetyl-CoA C-acetyltransferase: thlA (WYH_00636).
- 5-Hydroxy-N-formylkynurenine => 5-Hydroxykynurenine. 5-Hydroxy-N-formylkynurenine + H2O <=> 5-Hydroxykynurenine + Formate (R04911, EC 3.5.1.9). Catalysed by arylformamidase: pcd.
- 5-Hydroxyindoleacetaldehyde => 5-Hydroxyindoleacetate. 5-Hydroxyindoleacetaldehyde + NAD+ + H2O <=> 5-Hydroxyindoleacetate + H+ + NADH (R04903, EC 1.2.1.3). Catalysed by aldehyde dehydrogenase (NAD+): betB_2, alkH, geoB.

Name of this pathway: Tryptophan metabolism - Croceibacterium atlanticum
KEGG pathway aay00380
Class: Metabolism > Amino acid metabolism
